Lipid metabolism > fatty acid biosynthesis > fatty acid desaturation > trans-delta-3-hexadecenoic acid phosphatidylglycerol desaturase (FAD4)
Oryza sativa ssp. indica, MapMan bin assignment (PLAZA 5.0)

Identifier: 5.1.7.4
Parent bin: Lipid metabolism > fatty acid biosynthesis > fatty acid desaturation

Genes assigned to this bin (1):
- OsR498G0815333900.01
